Organism: Arabidopsis thaliana
Source: MapMan bin assignment (Mercator4 X4, Ensembl Plants 39)

Genes assigned to this bin (1):
- LIG6 (DNA LIGASE 6)

MapMan bin: DNA damage response > DNA repair mechanisms > nonhomologous end-joining repair (NHEJ) > LIG6-type DNA ligase
Identifier: 14.5.5.4
Parent bin: DNA damage response > DNA repair mechanisms > nonhomologous end-joining repair (NHEJ)
